DTTP biosynthesis in Chryseobacterium arachidis

Class: Pyrimidine metabolism. Proteins placed by automatic annotation (unreviewed entries).

Member: thymidylate synthase (EC 2.1.1.45). Genes: thyA (SAMN05443633_10722, A0A1M5EQB9)
  dUMP + (6R)-5,10-methylene-5,6,7,8-tetrahydrofolate = 7,8-dihydrofolate + dTMP [RHEA:12104]
